# Steroid degradation - Flavobacterium nackdongense
KEGG pathway fnk00984
Organism: Flavobacterium nackdongense (Prokaryotes > Bacteria > Bacteroidota > Flavobacterium)
Genes are placed on KEGG's reference pathway by orthology. The organism may not use every step.
Class: Metabolism > Xenobiotics biodegradation and metabolism

Reactions:
- 3-[(3aS,4S,5R,7aS)-5-Hydroxy-7a-methyl-1-oxooctahydro-1H-inden-4-yl]-3-oxopropanoyl-CoA => Acetyl-CoA + (3aS,4S,5R,7aS)-5-Hydroxy-7a-methyl-1-oxooctahydro-1H-indene-4-carboxyl-CoA. 3-[(3aS,4S,5R,7aS)-5-Hydroxy-7a-methyl-1-oxooctahydro-1H-inden-4-yl]-3-oxopropanoyl-CoA + CoA <=> (3aS,4S,5R,7aS)-5-Hydroxy-7a-methyl-1-oxooctahydro-1H-indene-4-carboxyl-CoA + Acetyl-CoA (R13479, EC 2.3.1.16). Catalysed by acetyl-CoA acyltransferase: E1750_01685.
- 9-Carboxy-6-methyl-3,7-dioxononanoyl-CoA => Acetyl-CoA + 7-Carboxy-4-methyl-5-oxoheptanoyl-CoA. 9-Carboxy-6-methyl-3,7-dioxononanoyl-CoA + CoA <=> 7-Carboxy-4-methyl-5-oxoheptanoyl-CoA + Acetyl-CoA (R13483, EC 2.3.1.16). Catalysed by acetyl-CoA acyltransferase: E1750_01685.
- 3,24-Dioxocholest-4-en-26-oyl-CoA => Propanoyl-CoA + 3-Oxochol-4-en-24-oyl-CoA. 3,24-Dioxocholest-4-en-26-oyl-CoA + CoA <=> 3-Oxochol-4-en-24-oyl-CoA + Propanoyl-CoA (R13467, EC 2.3.1.16). Catalysed by acetyl-CoA acyltransferase: E1750_01685.
- 3,22-Dioxochol-4-en-24-oyl-CoA => Acetyl-CoA + 3-Oxopregnene-20-carboxyl-CoA. 3,22-Dioxochol-4-en-24-oyl-CoA + CoA <=> 3-Oxopregnene-20-carboxyl-CoA + Acetyl-CoA (R13471, EC 2.3.1.16). Catalysed by acetyl-CoA acyltransferase: E1750_01685.
